Ligand: hgfac
Organism: Danio rerio

Receptors in cell-cell communication lists:
lrp1ab: listed by ConnectomeDB2025; inferred from the human pair; PMID 36028175